Pathway: Propanoate metabolism - Methylocaldum marinum
KEGG pathway mmai00640
Organism: Methylocaldum marinum (Prokaryotes > Bacteria > other Gammaproteobacteria > Methylocaldum)
Derived from the reference map by orthology, which does not show that the pathway is active here.
Class: Metabolism > Carbohydrate metabolism

Reactions:
  (Z)-But-2-ene-1,2,3-tricarboxylate <=> (2S,3R)-3-Hydroxybutane-1,2,3-tricarboxylate. (2S,3R)-3-Hydroxybutane-1,2,3-tricarboxylate <=> (Z)-But-2-ene-1,2,3-tricarboxylate + H2O (R04425, EC 4.2.1.99). Catalysed by aconitate hydratase 2 / 2-methylisocitrate dehydratase: sS8_1027; aconitate hydratase A / 2-methylisocitrate dehydratase: sS8_5552.
  Propanoyl-CoA <=> Propionyladenylate. Propionyladenylate + CoA <=> AMP + Propanoyl-CoA (R00926, EC 6.2.1.1). Catalysed by acetyl-CoA synthetase: sS8_0623.
  Propionyladenylate <=> Propanoate. ATP + Propanoate <=> Diphosphate + Propionyladenylate (R01354, EC 6.2.1.1). Catalysed by acetyl-CoA synthetase: sS8_0623.
  Enzyme N6-(dihydrolipoyl)lysine => Enzyme N6-(lipoyl)lysine. Enzyme N6-(dihydrolipoyl)lysine + NAD+ <=> Enzyme N6-(lipoyl)lysine + NADH + H+ (R07618, EC 1.8.1.4). Catalysed by dihydrolipoyl dehydrogenase: sS8_5310.
  Propanoate <=> Propanoyl phosphate. ATP + Propanoate <=> ADP + Propanoyl phosphate (R01353, EC 2.7.2.1). Catalysed by acetate kinase: sS8_2955.
  Acetyl-CoA => Malonyl-CoA. ATP + Acetyl-CoA + HCO3- <=> ADP + Orthophosphate + Malonyl-CoA (R00742, EC 6.4.1.2). Catalysed by acetyl-CoA carboxylase, biotin carboxylase subunit: sS8_2437; acetyl-CoA carboxylase carboxyl transferase subunit alpha: sS8_1795; acetyl-CoA carboxylase carboxyl transferase subunit beta: sS8_1035; acetyl-CoA carboxylase biotin carboxyl carrier protein: sS8_2438.
  Succinate <=> Succinyl-CoA. ATP + Succinate + CoA <=> ADP + Orthophosphate + Succinyl-CoA (R00405, EC 6.2.1.5). Catalysed by succinyl-CoA synthetase alpha subunit: sS8_3249; succinyl-CoA synthetase beta subunit: sS8_3250.
